# GPC4
Organism: Equus caballus

Ligands in cell-cell communication lists:
1. BPI: listed by ConnectomeDB2025; inferred from the human pair; PMID 18055828
2. COL18A1: listed by ConnectomeDB2025; inferred from the human pair; PMID 11336704
3. FGF2: listed by ConnectomeDB2025; inferred from the human pair; PMID 11066092
4. LRRTM4: listed by ConnectomeDB2025; inferred from the human pair; PMID 23911103